EMBL GEMs Mycobacterium genavense ATCC 51234: Pentose phosphate pathway
Organism: Mycobacterium genavense ATCC 51234
10 reactions and 10 genes.
The model file names no subsystems; reactions are grouped by the subsystem or pathway that their identifiers have in BiGG, VMH, KEGG or MetaCyc, so a group may be only a fragment of its pathway.

reaction | equation | compartment | EC | gene rule | PMID
G6PDH2r: Glucose 6-phosphate dehydrogenase | D-Glucose 6-phosphate + NADP+ <=> 6-phospho-D-glucono-1,5-lactone + H+ + NADPH | cytosol | 1.1.1.49 | WP_025735852.1 or WP_025736008.1 | -
PGL: 6-phosphogluconolactonase | 6-phospho-D-glucono-1,5-lactone + H2O => 6-Phospho-D-gluconate + H+ | cytosol | 3.1.1.31 | WP_025735854.1 | -
GND: Phosphogluconate dehydrogenase | 6-Phospho-D-gluconate + NADP+ => CO2 + NADPH + D-Ribulose 5-phosphate | cytosol | 1.1.1.44 | WP_025736007.1 | -
RPE: Ribulose 5-phosphate 3-epimerase | D-Ribulose 5-phosphate <=> D-Xylulose 5-phosphate | cytosol | 5.1.3.1 | WP_025734934.1 or WP_036467278.1 | -
TKT1: Transketolase | Alpha-D-Ribose 5-phosphate + D-Xylulose 5-phosphate <=> Glyceraldehyde 3-phosphate + Sedoheptulose 7-phosphate | cytosol | 2.2.1.1 | WP_025735850.1 | -
TALA: Transaldolase | Glyceraldehyde 3-phosphate + Sedoheptulose 7-phosphate <=> D-Erythrose 4-phosphate + D-Fructose 6-phosphate | cytosol | 2.2.1.2 | WP_036467261.1 | -
FBA3: Sedoheptulose 1,7-bisphosphate D-glyceraldehyde-3-phosphate-lyase | Sedoheptulose 1,7-bisphosphate <=> Dihydroxyacetone phosphate + D-Erythrose 4-phosphate | cytosol | 4.1.2.13 | WP_084298770.1 | -
TKT2: Transketolase | D-Erythrose 4-phosphate + D-Xylulose 5-phosphate <=> D-Fructose 6-phosphate + Glyceraldehyde 3-phosphate | cytosol | 2.2.1.1 | WP_025735850.1 | -
PFK_3: Phosphofructokinase (s7p) | ATP + Sedoheptulose 7-phosphate => ADP + H+ + Sedoheptulose 1,7-bisphosphate | cytosol | 2.7.1.11 | - | -
RPI: Ribose-5-phosphate isomerase | Alpha-D-Ribose 5-phosphate <=> D-Ribulose 5-phosphate | cytosol | 5.3.1.6 | WP_036468195.1 | -

Genes: WP_084298770.1, WP_025735852.1, WP_025736008.1, WP_025736007.1, WP_025735854.1, WP_025734934.1, WP_036467278.1, WP_036468195.1, WP_036467261.1, WP_025735850.1